CRISPR-Cas system in Halococcus dombrowskii H4

Genome GCF_022870485.1 (Euryarchaeota); 13 of 46 orthologous groups present.

- Cas3, CRISPR-Cas type I system-associated endonuclease/helicase Cas3 (COG1203): MUK72_RS06335 (WP_244704927.1, 868 aa)
- Cas2, CRISPR/Cas system-associated endoribonuclease Cas2 (COG1343): MUK72_RS06350 (WP_244704932.1, 87 aa), MUK72_RS19050 (WP_244706733.1, 90 aa)
- Cas4, CRISPR/Cas system-associated exonuclease Cas4, RecB family (COG1468): MUK72_RS00700 (WP_244702707.1, 220 aa), MUK72_RS06340 (WP_244704929.1, 188 aa), MUK72_RS16465 (WP_244706301.1, 361 aa), MUK72_RS19040 (WP_244706729.1, 207 aa)
- Cas1, CRISPR-Cas system-associated integrase Cas1 (COG1518): MUK72_RS06345 (WP_244704931.1, 330 aa), MUK72_RS19045 (WP_244706731.1, 331 aa)
- Cas6, CRISPR/Cas system endoribonuclease Cas6, RAMP superfamily (COG1583): MUK72_RS06315 (WP_244704920.1, 271 aa)
- Cas5, CRISPR/Cas system-associated protein Cas5, RAMP superfamily (COG1688): MUK72_RS06330 (WP_244705286.1, 265 aa)
- Csa3, CRISPR-associated protein Csa3, CARF domain (COG3415): MUK72_RS06410 (WP_244704952.1, 141 aa), MUK72_RS09990 (WP_244699681.1, 187 aa), MUK72_RS10690 (WP_244700196.1, 368 aa), MUK72_RS14715 (WP_244705838.1, 178 aa), MUK72_RS15760 (WP_244705564.1, 340 aa), MUK72_RS15865 (WP_244705591.1, 364 aa), MUK72_RS17360 (WP_244706194.1, 376 aa), MUK72_RS17370 (WP_244706199.1, 375 aa), MUK72_RS17480 (WP_244706466.1, 367 aa), MUK72_RS20250 (WP_275039323.1, 186 aa)
- Cas7, CRISPR-Cas system type I effector complex subunit Cas7,  RAMP superfamily (COG3649): MUK72_RS06325 (WP_244704924.1, 363 aa)
- Cas6a, CRISPR/Cas system endoribonuclease Cas6, RAMP superfamily (COG5551): MUK72_RS19015 (WP_244706720.1, 282 aa)
- Cas10d, CRISPR-Cas system type I-D effector complex large subunit Cas10d/Csc3, contains HD superfamily nuclease domain (COG5930): MUK72_RS19020 (WP_280518337.1, 833 aa), MUK72_RS20295 (WP_280518338.1, 145 aa)
- Cas8b1, CRISPR-Cas system type I-B effector complex large subunit Cas8b1 (COG5938): MUK72_RS06320 (WP_244704922.1, 711 aa)
- Csc1gr5, CRISPR-Cas system type I-D effector complex subunit Csc1, RAMP superfamily Cas5 group (COG5947): MUK72_RS19030 (WP_244706724.1, 244 aa)
- Csc2gr7, CRISPR-Cas system type I-D effector complex subunit Csc2, RAMP superfamily Cas7 group (COG5948): MUK72_RS19025 (WP_244706722.1, 328 aa)
Not found in this genome: Csm5 (COG1332), Cmr4 (COG1336), Csm3 (COG1337), Cas10 (COG1353), Cmr1 (COG1367), Csm2 (COG1421), Csx1 (COG1517), Csm4 (COG1567), Cmr6 (COG1604), Cmr3 (COG1769), Cas7 (COG1857), Cas3 (COG2254), Cmr5 (COG3337), Cas9 (COG3513), Csm6 (COG4006), Cas4 (COG4343), Cas12a (COG5931), Cas3f (COG5932), Cas5f (COG5933), Cas6e (COG5934), Cas6f (COG5935), Cas7f (COG5936), Cas8a4 (COG5937), Cas8b2 (COG5939), Cas8b3 (COG5940), Cas8c (COG5941), Cas8e (COG5942), Cas8f (COG5943), Cas8g1 (COG5944), Csb1gr7 (COG5945), Csb5gr5 (COG5946), Cse2gr11 (COG5949), Csx10gr5 (COG5950)
